FMN biosynthesis in Paracidovorax anthurii

Class: Cofactor biosynthesis. Proteins placed by automatic annotation (unreviewed entries).

Sub-pathway: FMN from riboflavin (ATP route)
Step 1 of 1: riboflavin kinase (EC 2.7.1.26); FAD synthase (EC 2.7.7.2). Genes: AX018_101058 (A0A328ZQZ1)
  riboflavin + ATP = FMN + ADP + H(+) [RHEA:14357]
  FMN + ATP + H(+) = FAD + diphosphate [RHEA:17237]
